Malonyl-CoA biosynthesis in Hyalangium minutum

Class: Lipid metabolism. Proteins placed by automatic annotation (unreviewed entries).

Sub-pathway: malonyl-CoA from acetyl-CoA
Step 1 of 1: biotin carboxylase (EC 6.3.4.14). Genes: DB31_2725 (A0A085W7E4)
  N(6)-biotinyl-L-lysyl-[protein] + hydrogencarbonate + ATP = N(6)-carboxybiotinyl-L-lysyl-[protein] + ADP + phosphate + H(+) [RHEA:13501]
Step 1 of 1: acetyl-CoA carboxytransferase (EC 2.1.3.15). Genes: accD (DB31_1732, A0A085WAK1), accA (DB31_5680, A0A085WSH5)
  N(6)-carboxybiotinyl-L-lysyl-[protein] + acetyl-CoA = N(6)-biotinyl-L-lysyl-[protein] + malonyl-CoA [RHEA:54728]

Not placed at a step:
Other members. Genes: DB31_6035 (A0A085VXK1)
